CTP biosynthesis via de novo pathway in Paenibacillus contaminans

Class: Pyrimidine metabolism. Proteins placed by automatic annotation (unreviewed entries).

Sub-pathway: UDP from UMP (UMPK route)
Step 1 of 1: UMP kinase (EC 2.7.4.22). Genes: pyrH (DQG23_16020, A0A329MKY2), pyrH (DQG23_00520, A0A329MYP4)
  UMP + ATP = UDP + ADP [RHEA:24400]

Sub-pathway: CTP from UDP
Step 2 of 2: CTP synthase (glutamine hydrolyzing) (EC 6.3.4.2). Genes: pyrG (DQG23_34890, A0A329M6B7)
  UTP + L-glutamine + ATP + H2O = CTP + L-glutamate + ADP + phosphate + 2 H(+) [RHEA:26426]
  L-glutamine + H2O = L-glutamate + NH4(+) [RHEA:15889]
  UTP + NH4(+) + ATP = CTP + ADP + phosphate + 2 H(+) [RHEA:16597]
